# Lipid metabolism > lipid degradation > phospholipase activities > phospholipase A2 activities > phospholipase A2 (pPLA2-III)

Organism: Actinidia chinensis
Source: MapMan bin assignment (PLAZA 5.0)

Genes assigned to this bin (6):
- Actinidia00756
- Actinidia09136
- Actinidia21115
- Actinidia32450
- Actinidia38275
- Actinidia38850

Identifier: 5.7.2.2.4
Parent bin: Lipid metabolism > lipid degradation > phospholipase activities > phospholipase A2 activities
